Adenosylcobalamin biosynthesis in Bradyrhizobium cajani

Class: Cofactor biosynthesis. Proteins placed by automatic annotation (unreviewed entries).

Sub-pathway: cob(II)yrinate a,c-diamide from precorrin-2 (aerobic route)
Step 9 of 10: hydrogenobyrinic acid a,c-diamide synthase (glutamine-hydrolyzing) (EC 6.3.5.9). Genes: cobB (GPL20_31380, A0A844TEN4)
  hydrogenobyrinate + 2 L-glutamine + 2 ATP + 2 H2O = hydrogenobyrinate a,c-diamide + 2 L-glutamate + 2 ADP + 2 phosphate + 2 H(+) [RHEA:12544]

Sub-pathway: adenosylcobalamin from cob(II)yrinate a,c-diamide
Step 2 of 7: corrinoid adenosyltransferase (EC 2.5.1.17). Genes: GPL20_21005 (A0A844TB43)
  2 cob(II)yrinate a,c diamide + reduced [electron-transfer flavoprotein] + 2 ATP = 2 adenosylcob(III)yrinate a,c-diamide + 2 triphosphate + oxidized [electron-transfer flavoprotein] + 3 H(+) [RHEA:11528]
  2 cob(II)alamin + reduced [electron-transfer flavoprotein] + 2 ATP = 2 adenosylcob(III)alamin + 2 triphosphate + oxidized [electron-transfer flavoprotein] + 3 H(+) [RHEA:28671]
Step 2 of 7: corrinoid adenosyltransferase (EC 2.5.1.17). Genes: cobO (GPL20_31440, A0A844TJ13)
  2 cob(II)alamin + reduced [electron-transfer flavoprotein] + 2 ATP = 2 adenosylcob(III)alamin + 2 triphosphate + oxidized [electron-transfer flavoprotein] + 3 H(+) [RHEA:28671]
  2 cob(II)yrinate a,c diamide + reduced [electron-transfer flavoprotein] + 2 ATP = 2 adenosylcob(III)yrinate a,c-diamide + 2 triphosphate + oxidized [electron-transfer flavoprotein] + 3 H(+) [RHEA:11528]
Step 5 of 7: adenosylcobinamide-phosphate guanylyltransferase (EC 2.7.7.62); adenosylcobinamide kinase (EC 2.7.1.156). Genes: cobU (GPL20_31460, A0A844TL55)
  adenosylcob(III)inamide phosphate + GTP + H(+) = adenosylcob(III)inamide-GDP + diphosphate [RHEA:22712]
  adenosylcob(III)inamide + ATP = adenosylcob(III)inamide phosphate + ADP + H(+) [RHEA:15769]
  adenosylcob(III)inamide + GTP = adenosylcob(III)inamide phosphate + GDP + H(+) [RHEA:15765]
Step 7 of 7: adenosylcobinamide-GDP ribazoletransferase (EC 2.7.8.26). Genes: cobS (GPL20_31465, A0A844TSE8)
  alpha-ribazole + adenosylcob(III)inamide-GDP = adenosylcob(III)alamin + GMP + H(+) [RHEA:16049]
  alpha-ribazole 5'-phosphate + adenosylcob(III)inamide-GDP = adenosylcob(III)alamin 5'-phosphate + GMP + H(+) [RHEA:23560]

Not placed at a step:
Member: threonine-phosphate decarboxylase (EC 4.1.1.81). Genes: GPL20_31450 (A0A844TEF3)
  O-phospho-L-threonine + H(+) = (R)-1-aminopropan-2-yl phosphate + CO2 [RHEA:11492]
Other members. Genes: GPL20_31400 (A0A844TEE3), cobJ (GPL20_31405, A0A844TEP0), cobD (GPL20_31455, A0A844TEQ1), cbiT (GPL20_31395, A0A844TGJ0), cobQ (GPL20_31445, A0A844TGK1), GPL20_31410 (A0A844TL45), cobM (GPL20_31385, A0A844TNV0), GPL20_31415 (A0A844TSD8)
